A KEGG organism pathway
Organism: Citrobacter braakii (Prokaryotes > Bacteria > Enterobacteria > Citrobacter)
Projected from a reference pathway through KEGG orthologs, so not all of it need apply to this organism.

[Reaction sequence 1 (genes listed for only part of it)]
1) GTP => Formamidopyrimidine nucleoside triphosphate. GTP + H2O <=> Formamidopyrimidine nucleoside triphosphate (R00428, EC 3.5.4.16). Catalysed by GTP cyclohydrolase IA: A6J81_00260.
2) Formamidopyrimidine nucleoside triphosphate => 2,5-Diaminopyrimidine nucleoside triphosphate. Formamidopyrimidine nucleoside triphosphate + H2O <=> 2,5-Diaminopyrimidine nucleoside triphosphate + Formate (R05046, EC 3.5.4.16). Catalysed by GTP cyclohydrolase IA: A6J81_00260.
3) 2,5-Diaminopyrimidine nucleoside triphosphate <=> 2,5-Diamino-6-(5'-triphosphoryl-3',4'-trihydroxy-2'-oxopentyl)-amino-4-oxopyrimidine (R05048, EC 3.5.4.16). Catalysed by GTP cyclohydrolase IA: A6J81_00260.
4) 2,5-Diamino-6-(5'-triphosphoryl-3',4'-trihydroxy-2'-oxopentyl)-amino-4-oxopyrimidine => 7,8-Dihydroneopterin 3'-triphosphate. 7,8-Dihydroneopterin 3'-triphosphate + H2O <=> 2,5-Diamino-6-(5'-triphosphoryl-3',4'-trihydroxy-2'-oxopentyl)-amino-4-oxopyrimidine (R04639, EC 3.5.4.16). Catalysed by GTP cyclohydrolase IA: A6J81_00260.
5) 7,8-Dihydroneopterin 3'-triphosphate => Dihydroneopterin phosphate. 7,8-Dihydroneopterin 3'-triphosphate + H2O <=> Dihydroneopterin phosphate + Diphosphate (R04638, EC 3.6.1.67). Catalysed by dihydroneopterin triphosphate diphosphatase: A6J81_01775.
6) Dihydroneopterin phosphate => 7,8-Dihydroneopterin. Reaction R04621. No gene is listed for this step.
Alternative to steps 5-6: 7,8-Dihydroneopterin 3'-triphosphate => 7,8-Dihydroneopterin. 7,8-Dihydroneopterin 3'-triphosphate + 3 H2O <=> 7,8-Dihydroneopterin + 3 Orthophosphate (R04620, EC 3.1.3.1). Catalysed by alkaline phosphatase: A6J81_11345.
7) 7,8-Dihydroneopterin => 6-(Hydroxymethyl)-7,8-dihydropterin. 7,8-Dihydroneopterin <=> Glycolaldehyde + 6-(Hydroxymethyl)-7,8-dihydropterin (R03504, EC 4.1.2.25). Catalysed by 7,8-dihydroneopterin aldolase/epimerase/oxygenase: folB (A6J81_20710).
8) 6-(Hydroxymethyl)-7,8-dihydropterin => 6-Hydroxymethyl-7,8-dihydropterin diphosphate. ATP + 6-(Hydroxymethyl)-7,8-dihydropterin <=> AMP + 6-Hydroxymethyl-7,8-dihydropterin diphosphate (R03503, EC 2.7.6.3). Catalysed by 2-amino-4-hydroxy-6-hydroxymethyldihydropteridine diphosphokinase: A6J81_12670.
9) From the product of step 7: 6-(Hydroxymethyl)-7,8-dihydropterin => Dihydropteroate. 6-(Hydroxymethyl)-7,8-dihydropterin + 4-Aminobenzoate <=> Dihydropteroate + H2O (R03066, EC 2.5.1.15). Catalysed by dihydropteroate synthase: A6J81_19980.
10) From the product of step 8: 6-Hydroxymethyl-7,8-dihydropterin diphosphate => Dihydropteroate. 6-Hydroxymethyl-7,8-dihydropterin diphosphate + 4-Aminobenzoate <=> Diphosphate + Dihydropteroate (R03067, EC 2.5.1.15). Catalysed by dihydropteroate synthase: A6J81_19980.
11) Dihydropteroate => Dihydrofolate. ATP + Dihydropteroate + L-Glutamate <=> ADP + Orthophosphate + Dihydrofolate (R02237, EC 6.3.2.12, 6.3.2.17). Catalysed by dihydrofolate synthase / folylpolyglutamate synthase: A6J81_24630.
12) Dihydrofolate <=> Tetrahydrofolate. Tetrahydrofolate + NAD+ <=> Dihydrofolate + NADH + H+ (R00936, EC 1.5.1.3). Catalysed by dihydrofolate reductase: A6J81_13155; dihydromonapterin reductase / dihydrofolate reductase: A6J81_03765. Alternatively: Tetrahydrofolate + NADP+ <=> Dihydrofolate + NADPH + H+ (R00939, EC 1.5.1.3). Catalysed by dihydrofolate reductase: A6J81_13155; dihydromonapterin reductase / dihydrofolate reductase: A6J81_03765.

[Reaction sequence 2]
1) GTP => Formamidopyrimidine nucleoside triphosphate. Reaction R00428 (A6J81_00260), as in step 1 of reaction sequence 1.
2) Formamidopyrimidine nucleoside triphosphate => 2,5-Diaminopyrimidine nucleoside triphosphate. Reaction R05046 (A6J81_00260), as in step 2 of reaction sequence 1.
3) 2,5-Diaminopyrimidine nucleoside triphosphate => 2,5-Diamino-6-(5'-triphosphoryl-3',4'-trihydroxy-2'-oxopentyl)-amino-4-oxopyrimidine. Reaction R05048 (A6J81_00260), as in step 3 of reaction sequence 1.
4) 2,5-Diamino-6-(5'-triphosphoryl-3',4'-trihydroxy-2'-oxopentyl)-amino-4-oxopyrimidine => 7,8-Dihydroneopterin 3'-triphosphate. Reaction R04639 (A6J81_00260), as in step 4 of reaction sequence 1.
5) 7,8-Dihydroneopterin 3'-triphosphate => 6-Carboxy-5,6,7,8-tetrahydropterin. 7,8-Dihydroneopterin 3'-triphosphate + H2O <=> 6-Carboxy-5,6,7,8-tetrahydropterin + Acetaldehyde + Triphosphate (R09959, EC 4.1.2.50). Catalysed by 6-pyruvoyltetrahydropterin/6-carboxytetrahydropterin synthase: queD (A6J81_22195).
6) 6-Carboxy-5,6,7,8-tetrahydropterin => 7-Carboxy-7-carbaguanine. 6-Carboxy-5,6,7,8-tetrahydropterin <=> 7-Carboxy-7-carbaguanine + Ammonia (R10002, EC 4.3.99.3). Catalysed by 7-carboxy-7-deazaguanine synthase: A6J81_22190.
7) 7-Carboxy-7-carbaguanine => 7-Cyano-7-carbaguanine. 2 ATP + Ammonia + 7-Carboxy-7-carbaguanine <=> 2 AMP + 2 Diphosphate + 7-Cyano-7-carbaguanine (R09978, EC 6.3.4.20). Catalysed by 7-cyano-7-deazaguanine synthase: A6J81_10985.
8) 7-Cyano-7-carbaguanine => 7-Aminomethyl-7-carbaguanine. 7-Aminomethyl-7-carbaguanine + 2 NADP+ <=> 7-Cyano-7-carbaguanine + 2 NADPH + 2 H+ (R07605, EC 1.7.1.13). Catalysed by 7-cyano-7-deazaguanine reductase: A6J81_22100.

[Reaction sequence 3]
1) GTP => (8S)-3',8-Cyclo-7,8-dihydroguanosine 5'-triphosphate. GTP + S-Adenosyl-L-methionine + Reduced acceptor <=> (8S)-3',8-Cyclo-7,8-dihydroguanosine 5'-triphosphate + 5'-Deoxyadenosine + L-Methionine + Acceptor (R09394, EC 4.1.99.22). Catalysed by GTP 3',8-cyclase: A6J81_09080.
2) (8S)-3',8-Cyclo-7,8-dihydroguanosine 5'-triphosphate => Precursor Z. (8S)-3',8-Cyclo-7,8-dihydroguanosine 5'-triphosphate + H2O <=> Precursor Z + Diphosphate (R11372, EC 4.6.1.17). Catalysed by cyclic pyranopterin monophosphate synthase: moaC (A6J81_09070).
3) Precursor Z => Molybdopterin. Precursor Z + 2 Thiocarboxy-[sulfur-carrier protein] <=> Molybdopterin + 2 Sulfur-carrier protein (R09395, EC 2.8.1.12). Catalysed by molybdopterin synthase catalytic subunit: A6J81_09060.
4) Molybdopterin => Adenylated molybdopterin. ATP + Molybdopterin <=> Diphosphate + Adenylated molybdopterin (R09726, EC 2.7.7.75). Catalysed by molybdopterin adenylyltransferase: moaB (A6J81_09075); molybdopterin adenylyltransferase: A6J81_13405.
5) Adenylated molybdopterin => Molybdoenzyme molybdenum cofactor. Adenylated molybdopterin + Molybdate <=> Molybdoenzyme molybdenum cofactor + AMP + H2O (R09735, EC 2.10.1.1). Catalysed by molybdopterin molybdotransferase: A6J81_08845.

[Further reactions]
GTP => 2,5-Diamino-6-(5-phospho-D-ribosylamino)pyrimidin-4(3H)-one. GTP + 4 H2O <=> Formate + 2,5-Diamino-6-(5-phospho-D-ribosylamino)pyrimidin-4(3H)-one + 2 Orthophosphate (R00425, EC 3.5.4.25). Catalysed by GTP cyclohydrolase II: ribA (A6J81_05290).
7,8-Dihydroneopterin 3'-triphosphate => 6-Pyruvoyltetrahydropterin. 7,8-Dihydroneopterin 3'-triphosphate <=> 6-Pyruvoyltetrahydropterin + Triphosphate (R04286, EC 4.2.3.12). Catalysed by 6-pyruvoyltetrahydropterin/6-carboxytetrahydropterin synthase: queD.
7,8-Dihydroneopterin 3'-triphosphate <=> 7,8-Dihydromonapterin 3'-triphosphate (R11082, EC 5.1.99.7). Catalysed by D-erythro-7,8-dihydroneopterin triphosphate epimerase: A6J81_24705.
7,8-Dihydroneopterin => 7,8-Dihydroxanthopterin. 7,8-Dihydroneopterin + Oxygen <=> 7,8-Dihydroxanthopterin + Formate + Glycolaldehyde (R11037, EC 1.13.11.81). Catalysed by 7,8-dihydroneopterin aldolase/epimerase/oxygenase: folB.
7,8-Dihydroneopterin <=> 7,8-Dihydromonapterin (R11073, EC 5.1.99.8). Catalysed by 7,8-dihydroneopterin aldolase/epimerase/oxygenase: folB.
7,8-Dihydromonapterin => 5,6,7,8-Tetrahydromonapterin. 5,6,7,8-Tetrahydromonapterin + NADP+ <=> 7,8-Dihydromonapterin + NADPH + H+ (R11019, EC 1.5.1.50). Catalysed by dihydromonapterin reductase / dihydrofolate reductase: A6J81_03765.
4-(beta-D-Ribofuranosyl)aniline 5'-phosphate + 6-Hydroxymethyl-7,8-dihydropterin diphosphate => N-[(7,8-Dihydropterin-6-yl)methyl]-4-(beta-D-ribofuranosyl)aniline 5'-phosphate. 6-Hydroxymethyl-7,8-dihydropterin diphosphate + 4-(beta-D-Ribofuranosyl)aniline 5'-phosphate <=> N-[(7,8-Dihydropterin-6-yl)methyl]-4-(beta-D-ribofuranosyl)aniline 5'-phosphate + Diphosphate (R10339, EC 2.5.1.105). Catalysed by 7,8-dihydropterin-6-yl-methyl-4-(beta-D-ribofuranosyl)aminobenzene 5'-phosphate synthase: A6J81_10375.
Dihydrofolate <=> Folate. Dihydrofolate + NAD+ <=> Folate + NADH + H+ (R02235, EC 1.5.1.3). Catalysed by dihydrofolate reductase: A6J81_13155.
Folate => Tetrahydrofolate. Tetrahydrofolate + 2 NAD+ <=> Folate + 2 NADH + 2 H+ (R00937, EC 1.5.1.3). Catalysed by dihydrofolate reductase: A6J81_13155.
Tetrahydrofolate <=> THF-L-glutamate. ATP + Tetrahydrofolate + L-Glutamate <=> ADP + Orthophosphate + THF-L-glutamate (R00942, EC 6.3.2.17). Catalysed by dihydrofolate synthase / folylpolyglutamate synthase: A6J81_24630.
Folate => Tetrahydrofolate. Tetrahydrofolate + 2 NADP+ <=> Folate + 2 NADPH + 2 H+ (R00940, EC 1.5.1.3). Catalysed by dihydrofolate reductase: A6J81_13155.
Dihydrofolate <=> Folate. Dihydrofolate + NADP+ <=> Folate + NADPH + H+ (R02236, EC 1.5.1.3). Catalysed by dihydrofolate reductase: A6J81_13155.
7,8-Dihydrobiopterin => Tetrahydrobiopterin. Tetrahydrobiopterin + NADP+ <=> 7,8-Dihydrobiopterin + NADPH + H+ (R11765, EC 1.5.1.3). Catalysed by dihydrofolate reductase: A6J81_13155.
Molybdoenzyme molybdenum cofactor => Guanylyl molybdenum cofactor. Molybdoenzyme molybdenum cofactor + GTP <=> Guanylyl molybdenum cofactor + Diphosphate (R11581, EC 2.7.7.77). Catalysed by molybdenum cofactor guanylyltransferase: mobA (A6J81_16515).
Chorismate => 4-Amino-4-deoxychorismate. Chorismate + L-Glutamine <=> 4-Amino-4-deoxychorismate + L-Glutamate (R01716, EC 2.6.1.85). Catalysed by para-aminobenzoate synthetase component II: A6J81_19090; para-aminobenzoate synthetase component I: pabB (A6J81_06400).
4-Amino-4-deoxychorismate => 4-Aminobenzoate. 4-Amino-4-deoxychorismate <=> 4-Aminobenzoate + Pyruvate (R05553, EC 4.1.3.38). Catalysed by 4-amino-4-deoxychorismate lyase: A6J81_07075.
THF-polyglutamate <=> THF-polyglutamate. ATP + THF-polyglutamate(n) + L-Glutamate <=> ADP + Orthophosphate + THF-polyglutamate(n+1) (R04241, EC 6.3.2.17). Catalysed by dihydrofolate synthase / folylpolyglutamate synthase: A6J81_24630.

The pathway described above: Folate biosynthesis - Citrobacter braakii
KEGG pathway cbra00790
Class: Metabolism > Metabolism of cofactors and vitamins

[Modules complete in this genome]
Tetrahydrofolate biosynthesis, GTP => THF (M00126)
Molybdenum cofactor biosynthesis, GTP => molybdenum cofactor (M00880)
PreQ1 biosynthesis, GTP => 7-Aminomethyl-7-deazaguanine (M00988)
